# Carbohydrate metabolism > nucleotide sugar biosynthesis > UDP-D-glucuronic acid biosynthesis > UDP-D-glucose 6-dehydrogenase

Organism: Elaeis guineensis
Source: MapMan bin assignment (PLAZA 5.0)

Genes assigned to this bin (4):
- p5.00_sc00011_p0002
- p5.00_sc00118_p0051
- p5.00_sc00151_p0023
- p5.00_sc00227_p0014

Identifier: 3.13.3.1
Parent bin: Carbohydrate metabolism > nucleotide sugar biosynthesis > UDP-D-glucuronic acid biosynthesis
